Organism: Solanum lycopersicum
Source: MapMan bin assignment (PLAZA 5.0)

Genes assigned to this bin (3):
- LOC101247742 (mRNA-decapping enzyme-like protein)
- LOC101254498 (mRNA-decapping enzyme-like protein)
- LOC101243815 (mRNA-decapping enzyme-like protein)

MapMan bin: RNA processing > RNA surveillance > mRNA deadenylation-dependent decay > mRNA decapping complex > regulatory component DCP1
Identifier: 16.4.2.2.1
Parent bin: RNA processing > RNA surveillance > mRNA deadenylation-dependent decay > mRNA decapping complex
